Isoprenoid biosynthesis in Caminibacter mediatlanticus TB-2

Genome GCF_005843985.1 (Campylobacterota); 8 of 18 orthologous groups present.

- GpsA, Glycerol-3-phosphate dehydrogenase (COG0240; EC 1.1.1.94): FE773_RS07170 (WP_138323644.1, 295 aa)
- Dxr, 1-deoxy-D-xylulose 5-phosphate reductoisomerase (COG0743; EC 1.1.1.267): FE773_RS03100 (WP_138323067.1, 368 aa)
- IspA, Geranylgeranyl pyrophosphate synthase (COG0142; EC 2.5.1.10): FE773_RS01625 (WP_138322882.1, 278 aa), FE773_RS06150 (WP_138323487.1, 287 aa)
- IspD, 2-C-methyl-D-erythritol 4-phosphate cytidylyltransferase (COG1211; EC 2.7.7.60): FE773_RS04365 (WP_138323225.1, 373 aa)
- IspE, 4-diphosphocytidyl-2-C-methyl-D-erythritol 2-phosphate synthase (COG1947; EC 2.7.1.148): FE773_RS08045 (WP_138323755.1, 246 aa)
- IspF, 2-C-methyl-D-erythritol 2,4-cyclodiphosphate synthase (COG0245; EC 4.6.1.12): FE773_RS04365 (WP_138323225.1, 373 aa)
- IspG, 4-hydroxy-3-methylbut-2-enyl diphosphate synthase IspG/GcpE (COG0821; EC 1.17.7.1;EC 1.17.7.3): FE773_RS07160 (WP_138323642.1, 349 aa)
- IspH, 4-Hydroxy-3-methylbut-2-enyl diphosphate reductase IspH (COG0761; EC 1.17.7.4): FE773_RS06265 (WP_138323506.1, 276 aa)
Not found in this genome: GlpA (COG0578), DAK1 (COG2376), GldA (COG0371), PksG (COG3425), HMG1 (COG1257), ERG12 (COG1577), ERG8 (COG3890), MVD1 (COG3407), Idi (COG1443), LldD (COG1304)
